Phospholipid metabolism in Silvimonas terrae

Class: Lipid metabolism. Proteins placed by automatic annotation (unreviewed entries).

Member: acyl phosphate:glycerol-3-phosphate acyltransferase (EC 2.3.1.275). Genes: plsY (HNQ50_001056, A0A840RCN3)
  an acyl phosphate + sn-glycerol 3-phosphate = a 1-acyl-sn-glycero-3-phosphate + phosphate [RHEA:34075]
Member: phosphate acyltransferase (EC 2.3.1.274). Genes: plsX (HNQ50_001799, A0A840RFB3)
  a fatty acyl-[ACP] + phosphate = an acyl phosphate + holo-[ACP] [RHEA:42292]
